Lanosterol biosynthesis in Phalacrocorax carbo

Class: Terpene metabolism. Proteins placed by automatic annotation (unreviewed entries).

Sub-pathway: lanosterol from farnesyl diphosphate
Step 1 of 3: squalene synthase (EC 2.5.1.21). Genes: N336_02471 (A0A093QHI0)
  2 (2E,6E)-farnesyl diphosphate + NADH + H(+) = squalene + 2 diphosphate + NAD(+) [RHEA:32299]
  2 (2E,6E)-farnesyl diphosphate + NADPH + H(+) = squalene + 2 diphosphate + NADP(+) [RHEA:32295]
  presqualene diphosphate + NADH + H(+) = squalene + diphosphate + NAD(+) [RHEA:22228]
  2 (2E,6E)-farnesyl diphosphate = presqualene diphosphate + diphosphate [RHEA:22672]
  presqualene diphosphate + NADPH + H(+) = squalene + diphosphate + NADP(+) [RHEA:22232]
Step 2 of 3: squalene monooxygenase (EC 1.14.14.17). Genes: N336_09316 (A0A093QVE1)
  squalene + reduced [NADPH--hemoprotein reductase] + O2 = (S)-2,3-epoxysqualene + oxidized [NADPH--hemoprotein reductase] + H2O + H(+) [RHEA:25282]
